2494702.15 (emmamglass/ProbioticsAndWomensHealth): Alanine, aspartate and glutamate metabolism
Organism: Enterobacter huaxiensis
24 reactions and 39 genes.
The model file names no subsystems; reactions are grouped by the subsystem or pathway that their identifiers have in BiGG, VMH, KEGG or MetaCyc, so a group may be only a fragment of its pathway.
Gene identifiers with a prefix, such as tfr:BR63_07000, appear to be sequence matches in KEGG and can belong to other species.

- L-Alanine + Glyoxalate ⇌ Pyruvate + Glycine in the cytosol. Alanine--Glyoxylate Aminotransferase (EC 2.6.1.44), encoded by tfr:BR63_07000.
- H2O + NAD + L-Alanine ⇌ NADH + NH3 + Pyruvate + H+ in the cytosol. L-Alanine:NAD+ oxidoreductase (deaminating) (EC 1.4.1.1), encoded by slac:SKTS_18370.
- 2-Oxoglutarate + L-Alanine ⇌ Pyruvate + L-Glutamate in the cytosol. ALT (EC 2.6.1.2), encoded by eau:DI57_03720 or lhk:LHK_02491.
- L-Glutamine + D-fructose-6-phosphate ⇌ L-Glutamate + D-Glucosamine phosphate in the cytosol. Glucosamine--Fructose-6-Phosphate Aminotransferase (Isomerizing) (EC 2.6.1.16), encoded by red:roselon_00100 or lfu:HR49_19875 or eau:DI57_18555.
- NADP + 2 L-Glutamate ⇌ NADPH + 2-Oxoglutarate + L-Glutamine + H+ in the cytosol. GOGAT (EC 1.4.1.13), encoded by ecan:CWI88_02330 or eau:DI57_20860 or dzc:W909_01600.
- 2-Oxoglutaramate + H2O ⇌ NH3 + 2-Oxoglutarate in the cytosol. 2-Oxoglutaramate amidohydrolase (EC 3.5.1.-, 3.5.1.111, 3.5.1.3), encoded by hgn:E6W36_08880 or gli:GLN3_15035 or ebg:FAI37_02100 or cthm:CFE_0449.
- H2O + NADP + L-Glutamate ⇌ NADPH + NH3 + 2-Oxoglutarate + H+ in the cytosol. Glutamate Dehydrogenase 2 (EC 1.4.1.3, 1.4.1.4), encoded by ecan:CWI88_02330 or eclg:EC036_17270 or eau:DI57_20860 or dzc:W909_01600.
- 2-Oxoglutarate + L-Aspartate ⇌ L-Glutamate + Oxaloacetate in the cytosol. 2-oxoglutarate-glutamate aminotransferase (EC 2.6.1.1), encoded by ecan:CWI88_14575.
- ATP + NH3 + L-Glutamate → ADP + Phosphate + L-Glutamine + H+ in the cytosol. Glutamate-Ammonia Ligase (EC 6.3.1.2), encoded by eas:Entas_4401.
- L-Glutamine + H2O → L-Glutamate + NH3 in the cytosol. GLUN (EC 3.5.1.2, 3.5.1.38, 6.3.5.4), encoded by fto:X557_09730 or enl:A3UG_11215 or eau:DI57_15145 or hht:F506_08165 or haxi:HAALTHF_04080n or ebg:FAI37_03205.
- 2-Oxoglutarate + GABA ⇌ L-Glutamate + 4-Oxobutanoate in the cytosol. Gaba Transaminase (EC 2.6.1.19), encoded by ecln:ECNIH4_21435.
- 2 H2O + NADP + 1-Pyrroline-5-carboxylate ⇌ NADPH + L-Glutamate + H+ in the cytosol. (S)-1-Pyrroline-5-Carboxylate:Nadp+ Oxidoreductase (EC 1.5.1.12), encoded by eclx:LI66_07920.
- 2 H2O + NAD + 1-Pyrroline-5-carboxylate ⇌ NADH + L-Glutamate + H+ in the cytosol. 1-Pyrroline-5-Carboxylate Dehydrogenase (EC 1.5.1.12), encoded by eclx:LI66_07920.
- 4-Oxobutanoate + H2O + NADP ⇌ NADPH + Succinate + 2 H+ in the cytosol. Succinate-Semialdehyde Dehydrogenase (Nad(P)+) (EC 1.2.1.16, 1.2.1.79), encoded by ecli:ECNIH5_02980 or ern:BFV67_19765 or ecln:ECNIH4_11735.
- H2O + NAD + 4-Oxobutanoate ⇌ NADH + Succinate + 2 H+ in the cytosol. Succinate-semialdehyde dehydrogenase (EC 1.2.1.16, 1.2.1.24), encoded by ecli:ECNIH5_02980 or ern:BFV67_19765 or ecln:ECNIH4_11735.
- H2O + ATP + L-Aspartate + L-Glutamine → PPi + AMP + L-Glutamate + 2 H+ + L-Asparagine in the cytosol. AS (EC 6.3.5.4), encoded by eec:EcWSU1_01237.
- L-Asparagine + H2O → NH3 + L-Aspartate in the cytosol. ASNN (EC 3.5.1.1, 3.5.1.38), encoded by oan:Oant_0630 or ftm:FTM_1406 or eec:EcWSU1_01762 or hht:F506_08165.
- L-Aspartate ⇌ NH3 + Fumarate in the cytosol. L-Aspartate ammonia-lyase (EC 3.5.1.38, 4.3.1.1), encoded by enc:ECL_00537.
- L-Argininosuccinate ⇌ L-Arginine + Fumarate in the cytosol. 2-(Nomega-L-arginino)succinate arginine-lyase (fumarate-forming) (EC 4.3.2.1), encoded by enx:NI40_021615.
- H2O + O2 + L-Aspartate → NH3 + H2O2 + Oxaloacetate in the cytosol. L-ASPARTATE-OXIDASE-RXN (EC 1.4.3.16, 1.4.3.2), encoded by esh:C1N69_17095.
- 2-Oxosuccinamate + H2O ⇌ NH3 + Oxaloacetate in the cytosol. 2-Oxosuccinamate amidohydrolase (EC 3.5.1.-, 3.5.1.3), encoded by hgn:E6W36_08880 or gli:GLN3_15035 or ebg:FAI37_02100 or cthm:CFE_0449.
- L-Aspartate ⇌ D-Aspartate in the cytosol. Aspartate Racemase (EC 5.1.1.13), encoded by cfar:CI104_20840 or hpar:AL518_18210.
- ATP + L-Aspartate + Citrulline → PPi + AMP + 2 H+ + L-Argininosuccinate in the cytosol. ARGSS (EC 6.3.4.5), encoded by ecan:CWI88_02595.
- ATP + NH3 + L-Aspartate → PPi + AMP + 2 H+ + L-Asparagine in the cytosol. L-Aspartate:ammonia ligase (AMP-forming) (EC 6.3.1.1, 6.3.5.4), encoded by ecle:ECNIH2_00060.

Genes: fto:X557_09730, enl:A3UG_11215, eau:DI57_15145, hht:F506_08165, haxi:HAALTHF_04080n, ebg:FAI37_03205, enc:ECL_00537, ecli:ECNIH5_02980, ern:BFV67_19765, ecln:ECNIH4_11735, oan:Oant_0630, ftm:FTM_1406, eec:EcWSU1_01762, red:roselon_00100, lfu:HR49_19875, eau:DI57_18555, tfr:BR63_07000, esh:C1N69_17095, hgn:E6W36_08880, gli:GLN3_15035, ebg:FAI37_02100, cthm:CFE_0449, ecan:CWI88_02330, eau:DI57_20860, dzc:W909_01600, eclg:EC036_17270, eas:Entas_4401, cfar:CI104_20840, hpar:AL518_18210, ecan:CWI88_14575, eec:EcWSU1_01237, enx:NI40_021615, ecln:ECNIH4_21435, ecan:CWI88_02595, slac:SKTS_18370, ecle:ECNIH2_00060, eau:DI57_03720, lhk:LHK_02491, eclx:LI66_07920